Organism: Allium sativum
Source: MapMan bin assignment (PLAZA 5.0)

Genes assigned to this bin (2):
- Asa6G05906
- Asa7G01985

MapMan bin: Lipid metabolism > sphingolipid biosynthesis > ceramide glucosyltransferase (GCS)
Identifier: 5.4.12
Parent bin: Lipid metabolism > sphingolipid biosynthesis
